Organism: Aspergillus glaucus CBS 516.65. Proteins placed by automatic annotation (unreviewed entries).

Sub-pathway: (S)-allantoin from urate
Step 1 of 3: factor independent urate hydroxylase (EC 1.7.3.3). Genes: ASPGLDRAFT_129906 (A0A1L9VEX2)
  urate + O2 + H2O = 5-hydroxyisourate + H2O2 [RHEA:21368]

Pathway: urate degradation (purine metabolism) in Aspergillus glaucus CBS 516.65.
